Organism: Bombella intestini. Proteins placed by automatic annotation (unreviewed entries).

Sub-pathway: UDP-alpha-D-glucuronate from UDP-alpha-D-glucose
Step 1 of 1: UDP-glucose 6-dehydrogenase (EC 1.1.1.22). Genes: AL01_07225 (A0A1S8GNS1)
  UDP-alpha-D-glucose + 2 NAD(+) + H2O = UDP-alpha-D-glucuronate + 2 NADH + 3 H(+) [RHEA:23596]

Pathway: UDP-alpha-D-glucuronate biosynthesis (nucleotide-sugar biosynthesis) in Bombella intestini.
